EMBL GEMs Limimonas halophila DSM 25584: Lipids
Organism: Limimonas halophila DSM 25584
5 reactions and 2 genes.
The model file names no subsystems; reactions are grouped by the subsystem or pathway that their identifiers have in BiGG, VMH, KEGG or MetaCyc, so a group may be only a fragment of its pathway.

- Acetyl-CoA + Decanoyl CoA <=> 3-Oxododecanoyl-CoA + CoA in the cytosol. Acetyl CoA C acyltransferase  decanoyl CoA (EC 2.3.1.16), no gene assigned.
- Acetyl-CoA + Dodecanoyl CoA n C120CoA <=> 3-Oxotetradecanoyl-CoA + CoA in the cytosol. Acetyl CoA C acyltransferase  dodecanoyl CoA, no gene assigned.
- O2 + 2 2-Methylbutanoyl-CoA => 2 H2O + 2 Trans-2-Methylbut-2-enoyl-CoA in the cytosol. Acyl CoA dehydrogenase  2 methylbutnoyl CoA (EC 1.3.99.2), encoded by WP_090019421.1.
- NAD+ + Decanoyl CoA <=> Trans-Dec-2-enoyl-CoA + H+ + NADH in the cytosol. Acyl CoA dehydrogenase  decanoyl CoA (EC 1.1.1, 1.3.99.3), encoded by WP_090019329.1 or WP_090019421.1.
- NAD+ + Dodecanoyl CoA n C120CoA <=> H+ + NADH + Trans Dodec 2 enoyl CoA in the cytosol. Acyl CoA dehydrogenase  dodecanoyl CoA, encoded by WP_090019329.1 or WP_090019421.1.